Propanoate degradation in Microlunatus antarcticus

Class: Organic acid metabolism. Proteins placed by automatic annotation (unreviewed entries).

Member: aconitate hydratase (EC 4.2.1.3). Genes: FHX39_001632 (A0A7W5JUX4)
  citrate = D-threo-isocitrate [RHEA:10336]
Member: 3-isopropylmalate dehydratase (EC 4.2.1.33). Genes: leuC (FHX39_001456, A0A7W5P6M2)
  (2R,3S)-3-isopropylmalate = (2S)-2-isopropylmalate [RHEA:32287]
